MapMan bin: Cytoskeleton organisation > microfilament network > actin polymerisation > SCAR/WAVE ARP2/3-activating complex > component BRK1
Species: Helianthus annuus
Database: MapMan bin assignment (PLAZA 5.0)
Identifier: 20.2.2.2.3
Parent bin: Cytoskeleton organisation > microfilament network > actin polymerisation > SCAR/WAVE ARP2/3-activating complex

Genes assigned to this bin (2):
- HanXRQChr09g0262861
- HanXRQChr11g0324431
